A KEGG organism pathway
Organism: Frederiksenia canicola (Prokaryotes > Bacteria > other Gammaproteobacteria > Frederiksenia)
The steps and any description are KEGG's general ones. This genome's genes are matched to them by orthology.

Genes
  A4G17_04145: transcription-repair coupling factor [K03723; EC 5.6.2.4]
  A4G17_08115: excinuclease ABC subunit A [K03701]
  A4G17_07895: excinuclease ABC subunit B [K03702]
  A4G17_05300: excinuclease ABC subunit C [K03703]
  A4G17_05260: DNA helicase II [K03657; EC 5.6.2.4]
  A4G17_08560: DNA polymerase I [K02335; EC 2.7.7.7]
  ligA (A4G17_09890): DNA ligase (NAD(+)) LigA [K01972; EC 6.5.1.2]

The pathway described above: Nucleotide excision repair - Frederiksenia canicola
KEGG pathway fcl03420
Class: Genetic Information Processing > Replication and repair
